CTP biosynthesis via salvage pathway in Genlisea aurea

Class: Pyrimidine metabolism. Proteins placed by automatic annotation (unreviewed entries).

Sub-pathway: CTP from cytidine
Step 1 of 3: uridine/cytidine kinase (EC 2.7.1.48). Genes: M569_05256 (S8CQQ4), M569_00167 (S8ENX1)
  uridine + ATP = UMP + ADP + H(+) [RHEA:16825]
  cytidine + ATP = CMP + ADP + H(+) [RHEA:24674]
Step 1 of 3: uridine/cytidine kinase (EC 2.7.1.48). Genes: M569_06256 (S8E7V6)
  cytidine + ATP = CMP + ADP + H(+) [RHEA:24674]
  uridine + ATP = UMP + ADP + H(+) [RHEA:16825]
